(R,R)-butane-2,3-diol biosynthesis in Leucothrix arctica

Class: Polyol metabolism. Proteins placed by automatic annotation (unreviewed entries).

Sub-pathway: (R,R)-butane-2,3-diol from pyruvate
Step 2 of 3: acetolactate decarboxylase (EC 4.1.1.5). Genes: budA (DKT75_18225, A0A317C4E3)
  (2S)-2-acetolactate + H(+) = (R)-acetoin + CO2 [RHEA:21580]
